# Multi-process regulation > circadian clock system > evening element regulation > Evening Complex (EC) > component ELF3

Organism: Amborella trichopoda
Source: MapMan bin assignment (PLAZA 5.0)

Genes assigned to this bin (1):
- ATR0789G042

Identifier: 27.1.6.3.2
Parent bin: Multi-process regulation > circadian clock system > evening element regulation > Evening Complex (EC)
